# Valine, leucine and isoleucine degradation - Mycolicibacter virginiensis
KEGG pathway mvm00280
Organism: Mycolicibacter virginiensis (Prokaryotes > Bacteria > Actinomycetota > Mycolicibacter)
The steps and any description are KEGG's general ones. This genome's genes are matched to them by orthology.
Class: Metabolism > Amino acid metabolism

Propanoyl-CoA metabolism, propanoyl-CoA => succinyl-CoA (module M00741, complete in this genome)
1. Propanoyl-CoA => (S)-Methylmalonyl-CoA. ATP + Propanoyl-CoA + HCO3- <=> ADP + Orthophosphate + (S)-Methylmalonyl-CoA (R01859, EC 6.4.1.3). Catalysed by acetyl-CoA/propionyl-CoA/long-chain acyl-CoA carboxylase, biotin carboxylase, biotin carboxyl carrier protein: MJO54_17230; acetyl-CoA/propionyl-CoA carboxylase carboxyl transferase subunit: MJO54_09160; propionyl-CoA/long-chain acyl-CoA carboxylase carboxyl transferase subunit: MJO54_17205; acyl-CoA carboxylase epsilon subunit: MJO54_17210.
2. (S)-Methylmalonyl-CoA <=> (R)-Methylmalonyl-CoA. (R)-Methylmalonyl-CoA <=> (S)-Methylmalonyl-CoA (R02765, EC 5.1.99.1). Catalysed by methylmalonyl-CoA/ethylmalonyl-CoA epimerase: mce (MJO54_07335).
3. (R)-Methylmalonyl-CoA <=> Succinyl-CoA (R00833, EC 5.4.99.2). Catalysed by methylmalonyl-CoA mutase: scpA (MJO54_12430), mutA (MJO54_12435); methylmalonyl-CoA mutase, N-terminal domain: MJO54_03955; methylmalonyl-CoA mutase, C-terminal domain: MJO54_03960.

Leucine degradation, leucine => acetoacetate + acetyl-CoA (module M00036, partly present)
1. L-Leucine <=> 4-Methyl-2-oxopentanoate. L-Leucine + 2-Oxoglutarate <=> 4-Methyl-2-oxopentanoate + L-Glutamate (R01090, EC 2.6.1.42). Catalysed by branched-chain amino acid aminotransferase: MJO54_09515.
2. 4-Methyl-2-oxopentanoate + Enzyme N6-(lipoyl)lysine => [Dihydrolipoyllysine-residue (2-methylpropanoyl)transferase] S-(3-methylbutanoyl)dihydrolipoyllysine. 4-Methyl-2-oxopentanoate + Thiamin diphosphate <=> 3-Methyl-1-hydroxybutyl-ThPP + CO2 (R07601, EC 1.2.4.4). Catalysed by 2-oxoisovalerate dehydrogenase E1 component subunit alpha: pdhA (MJO54_07760); 2-oxoisovalerate dehydrogenase E1 component subunit beta: MJO54_07765. Then: 3-Methyl-1-hydroxybutyl-ThPP + Enzyme N6-(lipoyl)lysine <=> [Dihydrolipoyllysine-residue (2-methylpropanoyl)transferase] S-(3-methylbutanoyl)dihydrolipoyllysine + Thiamin diphosphate (R07602, EC 1.2.4.4). Catalysed by 2-oxoisovalerate dehydrogenase E1 component subunit alpha: pdhA; 2-oxoisovalerate dehydrogenase E1 component subunit beta: MJO54_07765.
3. [Dihydrolipoyllysine-residue (2-methylpropanoyl)transferase] S-(3-methylbutanoyl)dihydrolipoyllysine => 3-Methylbutanoyl-CoA + Enzyme N6-(dihydrolipoyl)lysine. 3-Methylbutanoyl-CoA + Enzyme N6-(dihydrolipoyl)lysine <=> CoA + [Dihydrolipoyllysine-residue (2-methylpropanoyl)transferase] S-(3-methylbutanoyl)dihydrolipoyllysine (R04097, EC 2.3.1.168). Catalysed by 2-oxoisovalerate dehydrogenase E2 component (dihydrolipoyl transacylase): MJO54_07770.
4. Enzyme N6-(dihydrolipoyl)lysine => Enzyme N6-(lipoyl)lysine. Enzyme N6-(dihydrolipoyl)lysine + NAD+ <=> Enzyme N6-(lipoyl)lysine + NADH + H+ (R07618, EC 1.8.1.4). Catalysed by dihydrolipoyl dehydrogenase: lpdA (MJO54_02630).
5. From the product of step 3: 3-Methylbutanoyl-CoA => 3-Methylcrotonyl-CoA. 3-Methylbutanoyl-CoA + FAD <=> 3-Methylcrotonyl-CoA + FADH2 (R04095, EC 1.3.8.7). Catalysed by acyl-CoA dehydrogenase: MJO54_16290, MJO54_16330, MJO54_23180, MJO54_01275, MJO54_03910, MJO54_04060, MJO54_04085, MJO54_04855, MJO54_05250, MJO54_06300, MJO54_14385.
6. 3-Methylcrotonyl-CoA => 3-Methylglutaconyl-CoA. ATP + 3-Methylcrotonyl-CoA + HCO3- <=> ADP + Orthophosphate + 3-Methylglutaconyl-CoA (R04138, EC 6.4.1.4). Catalysed by 3-methylcrotonyl-CoA carboxylase alpha subunit: MJO54_07700; 3-methylcrotonyl-CoA carboxylase beta subunit: MJO54_07695.
7. 3-Methylglutaconyl-CoA <=> (S)-3-Hydroxy-3-methylglutaryl-CoA. Reaction R02085. No gene is listed for this step.
8. (S)-3-Hydroxy-3-methylglutaryl-CoA => Acetoacetate. (S)-3-Hydroxy-3-methylglutaryl-CoA <=> Acetyl-CoA + Acetoacetate (R01360, EC 4.1.3.4). Catalysed by hydroxymethylglutaryl-CoA lyase: MJO54_16320.

Further reactions
  3-Methyl-2-oxobutanoic acid + Thiamin diphosphate => 2-Methyl-1-hydroxypropyl-ThPP. 3-Methyl-2-oxobutanoic acid + Thiamin diphosphate <=> 2-Methyl-1-hydroxypropyl-ThPP + CO2 (R07599, EC 1.2.4.4). Catalysed by 2-oxoisovalerate dehydrogenase E1 component subunit alpha: pdhA; 2-oxoisovalerate dehydrogenase E1 component subunit beta: MJO54_07765.
  2-Methyl-1-hydroxypropyl-ThPP + Enzyme N6-(lipoyl)lysine <=> [Dihydrolipoyllysine-residue (2-methylpropanoyl)transferase] S-(2-methylpropanoyl)dihydrolipoyllysine + Thiamin diphosphate (R07600, EC 1.2.4.4). Catalysed by 2-oxoisovalerate dehydrogenase E1 component subunit alpha: pdhA; 2-oxoisovalerate dehydrogenase E1 component subunit beta: MJO54_07765.
  (S)-3-Methyl-2-oxopentanoic acid + Thiamin diphosphate => 2-Methyl-1-hydroxybutyl-ThPP. (S)-3-Methyl-2-oxopentanoic acid + Thiamin diphosphate <=> 2-Methyl-1-hydroxybutyl-ThPP + CO2 (R07603, EC 1.2.4.4). Catalysed by 2-oxoisovalerate dehydrogenase E1 component subunit alpha: pdhA; 2-oxoisovalerate dehydrogenase E1 component subunit beta: MJO54_07765.
  Enzyme N6-(lipoyl)lysine + 2-Methyl-1-hydroxybutyl-ThPP => [Dihydrolipoyllysine-residue (2-methylpropanoyl)transferase] S-(2-methylbutanoyl)dihydrolipoyllysine + Thiamin diphosphate. 2-Methyl-1-hydroxybutyl-ThPP + Enzyme N6-(lipoyl)lysine <=> [Dihydrolipoyllysine-residue (2-methylpropanoyl)transferase] S-(2-methylbutanoyl)dihydrolipoyllysine + Thiamin diphosphate (R07604, EC 1.2.4.4). Catalysed by 2-oxoisovalerate dehydrogenase E1 component subunit alpha: pdhA; 2-oxoisovalerate dehydrogenase E1 component subunit beta: MJO54_07765.
  [Dihydrolipoyllysine-residue (2-methylpropanoyl)transferase] S-(2-methylbutanoyl)dihydrolipoyllysine => (S)-2-Methylbutanoyl-CoA + Enzyme N6-(dihydrolipoyl)lysine. (S)-2-Methylbutanoyl-CoA + Enzyme N6-(dihydrolipoyl)lysine <=> CoA + [Dihydrolipoyllysine-residue (2-methylpropanoyl)transferase] S-(2-methylbutanoyl)dihydrolipoyllysine (R03174, EC 2.3.1.168). Catalysed by 2-oxoisovalerate dehydrogenase E2 component (dihydrolipoyl transacylase): MJO54_07770.
  (S)-2-Methylbutanoyl-CoA => 2-Methylbut-2-enoyl-CoA. (S)-2-Methylbutanoyl-CoA + Acceptor <=> 2-Methylbut-2-enoyl-CoA + Reduced acceptor (R03172, EC 1.3.8.5, 1.3.8.7). Catalysed by acyl-CoA dehydrogenase: MJO54_16290, MJO54_16330, MJO54_23180, MJO54_01275, MJO54_03910, MJO54_04060, MJO54_04085, MJO54_04855, MJO54_05250, MJO54_06300, MJO54_14385; short-chain 2-methylacyl-CoA dehydrogenase: MJO54_07705.
  2-Methylbut-2-enoyl-CoA => (2S,3S)-3-Hydroxy-2-methylbutanoyl-CoA. (2S,3S)-3-Hydroxy-2-methylbutanoyl-CoA <=> 2-Methylbut-2-enoyl-CoA + H2O (R04204, EC 4.2.1.17). Catalysed by enoyl-CoA hydratase: MJO54_05830, MJO54_07775, MJO54_12555, MJO54_15855; 3-hydroxyacyl-CoA dehydrogenase / enoyl-CoA hydratase / 3-hydroxybutyryl-CoA epimerase: MJO54_04250.
  (2S,3S)-3-Hydroxy-2-methylbutanoyl-CoA <=> 2-Methylacetoacetyl-CoA. (2S,3S)-3-Hydroxy-2-methylbutanoyl-CoA + NAD+ <=> 2-Methylacetoacetyl-CoA + NADH + H+ (R04203, EC 1.1.1.35). Catalysed by 3-hydroxyacyl-CoA dehydrogenase / enoyl-CoA hydratase / 3-hydroxybutyryl-CoA epimerase: MJO54_04250.
  2-Methylacetoacetyl-CoA => Propanoyl-CoA + Acetyl-CoA. Propanoyl-CoA + Acetyl-CoA <=> CoA + 2-Methylacetoacetyl-CoA (R00927, EC 2.3.1.16). Catalysed by acetyl-CoA acyltransferase: MJO54_04080, MJO54_06370, MJO54_14545.
  Acetyl-CoA <=> Acetoacetyl-CoA. 2 Acetyl-CoA <=> CoA + Acetoacetyl-CoA (R00238, EC 2.3.1.16, 2.3.1.9). Catalysed by acetyl-CoA C-acetyltransferase: MJO54_20760, MJO54_20845, MJO54_19270, MJO54_20625, MJO54_01145, MJO54_04245, MJO54_05055, MJO54_05850, MJO54_07340, MJO54_10865, MJO54_11195; acetyl-CoA acyltransferase: MJO54_04080, MJO54_06370, MJO54_14545.
  [Dihydrolipoyllysine-residue (2-methylpropanoyl)transferase] S-(2-methylpropanoyl)dihydrolipoyllysine => 2-Methylpropanoyl-CoA + Enzyme N6-(dihydrolipoyl)lysine. 2-Methylpropanoyl-CoA + Enzyme N6-(dihydrolipoyl)lysine <=> CoA + [Dihydrolipoyllysine-residue (2-methylpropanoyl)transferase] S-(2-methylpropanoyl)dihydrolipoyllysine (R02662, EC 2.3.1.168). Catalysed by 2-oxoisovalerate dehydrogenase E2 component (dihydrolipoyl transacylase): MJO54_07770.
  2-Methylpropanoyl-CoA => 2-Methylprop-2-enoyl-CoA. 2-Methylpropanoyl-CoA + Acceptor <=> 2-Methylprop-2-enoyl-CoA + Reduced acceptor (R02661, EC 1.3.8.5, 1.3.8.7). Catalysed by acyl-CoA dehydrogenase: MJO54_16290, MJO54_16330, MJO54_23180, MJO54_01275, MJO54_03910, MJO54_04060, MJO54_04085, MJO54_04855, MJO54_05250, MJO54_06300, MJO54_14385; short-chain 2-methylacyl-CoA dehydrogenase: MJO54_07705.
  2-Methylprop-2-enoyl-CoA => (S)-3-Hydroxyisobutyryl-CoA. 2-Methylprop-2-enoyl-CoA + H2O <=> (S)-3-Hydroxyisobutyryl-CoA (R04224, EC 4.2.1.17). Catalysed by enoyl-CoA hydratase: MJO54_05830, MJO54_07775, MJO54_12555, MJO54_15855; 3-hydroxyacyl-CoA dehydrogenase / enoyl-CoA hydratase / 3-hydroxybutyryl-CoA epimerase: MJO54_04250.
  (S)-3-Hydroxyisobutyrate <=> (S)-Methylmalonate semialdehyde. (S)-3-Hydroxyisobutyrate + NAD+ <=> (S)-Methylmalonate semialdehyde + NADH + H+ (R05066, EC 1.1.1.31). Catalysed by 3-hydroxyisobutyrate dehydrogenase: mmsB (MJO54_18745).
  (S)-Methylmalonate semialdehyde => Methylmalonate. (S)-Methylmalonate semialdehyde + NAD+ + H2O <=> Methylmalonate + NADH + H+ (R03869, EC 1.2.1.3). Catalysed by aldehyde dehydrogenase (NAD+): MJO54_15770, MJO54_22975, MJO54_19150, MJO54_19595, MJO54_19820, MJO54_20255, MJO54_01000.
  3-Methylcrotonyl-CoA <=> 3-Hydroxyisovaleryl-CoA. 3-Hydroxyisovaleryl-CoA <=> 3-Methylcrotonyl-CoA + H2O (R04137, EC 4.2.1.17). Catalysed by enoyl-CoA hydratase: MJO54_05830, MJO54_07775, MJO54_12555, MJO54_15855; 3-hydroxyacyl-CoA dehydrogenase / enoyl-CoA hydratase / 3-hydroxybutyryl-CoA epimerase: MJO54_04250.
  Acetoacetate <=> Acetoacetyl-CoA. Succinyl-CoA + Acetoacetate <=> Succinate + Acetoacetyl-CoA (R00410, EC 2.8.3.5). Catalysed by 3-oxoacid CoA-transferase subunit A: MJO54_07685; 3-oxoacid CoA-transferase subunit B: MJO54_07690.
  L-Valine <=> 3-Methyl-2-oxobutanoic acid. L-Valine + 2-Oxoglutarate <=> 3-Methyl-2-oxobutanoic acid + L-Glutamate (R01214, EC 2.6.1.42). Catalysed by branched-chain amino acid aminotransferase: MJO54_09515.
  2-Methyl-3-oxopropanoate => Propanoyl-CoA. 2-Methyl-3-oxopropanoate + CoA + NAD+ <=> Propanoyl-CoA + CO2 + NADH + H+ (R00922, EC 1.2.1.27). Catalysed by malonate-semialdehyde dehydrogenase (acetylating) / methylmalonate-semialdehyde dehydrogenase: MJO54_18735.
  L-Isoleucine <=> (S)-3-Methyl-2-oxopentanoic acid. L-Isoleucine + 2-Oxoglutarate <=> (S)-3-Methyl-2-oxopentanoic acid + L-Glutamate (R02199, EC 2.6.1.42). Catalysed by branched-chain amino acid aminotransferase: MJO54_09515.
  L-3-Aminoisobutanoate <=> (S)-Methylmalonate semialdehyde. L-3-Aminoisobutanoate + 2-Oxoglutarate <=> (S)-Methylmalonate semialdehyde + L-Glutamate (R04188, EC 2.6.1.22). Catalysed by 4-aminobutyrate aminotransferase / (S)-3-amino-2-methylpropionate transaminase / 5-aminovalerate transaminase: gabT (MJO54_13200).

Compounds on the reference map, across all species
Acetyl-CoA; Thiamin diphosphate; Succinyl-CoA; Propanoyl-CoA; L-Leucine; 3-Methyl-2-oxobutanoic acid; Acetoacetate; L-Valine; 4-Methyl-2-oxopentanoate; Acetoacetyl-CoA; 2-Methyl-3-oxopropanoate; (S)-3-Hydroxy-3-methylglutaryl-CoA; L-Isoleucine; 2-Methylpropanoyl-CoA; (S)-3-Methyl-2-oxopentanoic acid; (S)-Methylmalonyl-CoA; (R)-3-Amino-2-methylpropanoate; (R)-Methylmalonyl-CoA; Methylmalonate; 3-Methylbutanoyl-CoA; 3-Methylcrotonyl-CoA; 3-Methylglutaconyl-CoA; L-3-Aminoisobutanoate; 2-Methylacetoacetyl-CoA; 2-Methylbut-2-enoyl-CoA; 2-Methylprop-2-enoyl-CoA; (2S,3S)-3-Hydroxy-2-methylbutanoyl-CoA; Branched chain fatty acid; 3-Hydroxyisovaleryl-CoA; (S)-3-Hydroxyisobutyryl-CoA; (S)-3-Hydroxyisobutyrate; (S)-Methylmalonate semialdehyde; Enzyme N6-(lipoyl)lysine; Enzyme N6-(dihydrolipoyl)lysine; 3-Methyl-1-hydroxybutyl-ThPP; [Dihydrolipoyllysine-residue (2-methylpropanoyl)transferase] S-(3-methylbutanoyl)dihydrolipoyllysine; 2-Methyl-1-hydroxypropyl-ThPP; [Dihydrolipoyllysine-residue (2-methylpropanoyl)transferase] S-(2-methylpropanoyl)dihydrolipoyllysine; 2-Methyl-1-hydroxybutyl-ThPP; [Dihydrolipoyllysine-residue (2-methylpropanoyl)transferase] S-(2-methylbutanoyl)dihydrolipoyllysine; (S)-2-Methylbutanoyl-CoA; 3-Hydroxyisovalerate

Modules complete in this genome
  Propanoyl-CoA metabolism, propanoyl-CoA => succinyl-CoA (M00741)

Related pathways
  Citrate cycle (TCA cycle); Pyrimidine metabolism; Valine, leucine and isoleucine biosynthesis; Propanoate metabolism; Terpenoid backbone biosynthesis
